Sulfur metabolism - Psychrobacter urativorans
KEGG pathway pur00920
Organism: Psychrobacter urativorans (Prokaryotes > Bacteria > other Gammaproteobacteria > Psychrobacter)
Genes are placed on KEGG's reference pathway by orthology. The organism may not use every step.
Class: Metabolism > Energy metabolism

[Dimethylsulfoniopropionate (DMSP) degradation, demethylation pathway, DMSP => methanethiol (module M00990, partly present)]
Step 1: S,S-Dimethyl-beta-propiothetin => 3-(Methylthio)propanoate. Reaction R10333. No gene is listed for this step.
Step 2: 3-(Methylthio)propanoate => 3-(Methylthio)propanoyl-CoA. ATP + 3-(Methylthio)propanoate + CoA <=> AMP + Diphosphate + 3-(Methylthio)propanoyl-CoA (R10820, EC 6.2.1.44). Catalysed by 3-(methylthio)propionyl---CoA ligase: AOC03_07390.
Step 3: 3-(Methylthio)propanoyl-CoA => 3-(Methylthio)acryloyl-CoA. 3-(Methylthio)propanoyl-CoA + Acceptor <=> 3-(Methylthio)acryloyl-CoA + Reduced acceptor (R11130, EC 1.3.99.41). Catalysed by 3-(methylsulfanyl)propanoyl-CoA dehydrogenase: AOC03_00325, AOC03_07150, AOC03_00320.
Step 4: 3-(Methylthio)acryloyl-CoA => Methanethiol + Acetaldehyde. Reaction R10936. No gene is listed for this step.

[Further reactions]
* Sulfate <=> Adenylyl sulfate. ATP + Sulfate <=> Diphosphate + Adenylyl sulfate (R00529, EC 2.7.7.4). Catalysed by sulfate adenylyltransferase: sat (AOC03_01740).
* 3'-Phosphoadenylyl sulfate => Sulfite. Thioredoxin + 3'-Phosphoadenylyl sulfate <=> Thioredoxin disulfide + Sulfite + Adenosine 3',5'-bisphosphate (R02021, EC 1.8.4.8). Catalysed by phosphoadenosine phosphosulfate reductase: AOC03_01755.
* Sulfite <=> Hydrogen sulfide. Hydrogen sulfide + 3 NADP+ + 3 H2O <=> Sulfite + 3 NADPH + 3 H+ (R00858, EC 1.8.1.2). Catalysed by sulfite reductase (NADPH) hemoprotein beta-component: AOC03_01745.
* L-Serine => O-Acetyl-L-serine. L-Serine + Acetyl-CoA <=> O-Acetyl-L-serine + CoA (R00586, EC 2.3.1.30). Catalysed by serine O-acetyltransferase: AOC03_00825.
* O-Succinyl-L-homoserine + Hydrogen sulfide => Succinate + L-Homocysteine. O-Succinyl-L-homoserine + Hydrogen sulfide <=> L-Homocysteine + Succinate (R01288, EC 2.5.1.-). Catalysed by O-succinylhomoserine sulfhydrylase: AOC03_10445.
* L-Homoserine => O-Succinyl-L-homoserine. Succinyl-CoA + L-Homoserine <=> CoA + O-Succinyl-L-homoserine (R01777, EC 2.3.1.46). Catalysed by homoserine O-acetyltransferase/O-succinyltransferase: AOC03_08500.

[Other genes on the map]
* AOC03_01725: sulfate ABC transporter substrate-binding protein [K02048]
* AOC03_01730: sulfate ABC transporter substrate-binding protein [K23163]
* AOC03_01720: sulfate/thiosulfate transporter subunit [K02046]
* AOC03_01715: sulfate ABC transporter permease [K02047]
